A KEGG organism pathway
Organism: Providencia vermicola (Prokaryotes > Bacteria > Enterobacteria > Providencia)
Projected from a reference pathway through KEGG orthologs, so not all of it need apply to this organism.

Reaction sequence 1:
1) UDP-glucose => UDP-glucuronate. UDP-glucose + H2O + 2 NAD+ <=> UDP-glucuronate + 2 NADH + 2 H+ (R00286, EC 1.1.1.22). Catalysed by UDPglucose 6-dehydrogenase: G3341_19350.
2) UDP-glucuronate <=> UDP-D-galacturonate (R01385, EC 5.1.3.6). Catalysed by UDP-glucuronate 4-epimerase: G3341_19355.

Further reactions:
beta-D-Glucuronoside => D-Glucuronate. H2O + beta-D-Glucuronoside <=> D-Glucuronate + Alcohol (R01478, EC 3.2.1.31). Catalysed by beta-glucuronidase: uidA (G3341_05480).
Ascorbate => L-Ascorbate 6-phosphate. Protein N(pi)-phospho-L-histidine + Ascorbate <=> Protein histidine + L-Ascorbate 6-phosphate (R07671, EC 2.7.1.194). Catalysed by ascorbate PTS system EIIA or EIIAB component: G3341_12185; ascorbate PTS system EIIB component: G3341_12190; ascorbate PTS system EIIC component: G3341_12195.
D-Galactaro-1,4-lactone <=> 5-Dehydro-4-deoxy-D-glucarate (R10847, EC 5.5.1.27). Catalysed by D-galactarolactone cycloisomerase: G3341_16965.
3-Dehydro-L-gulonate => 3-Dehydro-L-gulonate 6-phosphate. 3-Dehydro-L-gulonate + ATP <=> 3-Dehydro-L-gulonate 6-phosphate + ADP (R07127, EC 2.7.1.53). Catalysed by L-xylulokinase: G3341_00505.

The pathway described above: Ascorbate and aldarate metabolism - Providencia vermicola
KEGG pathway pvc00053
Class: Metabolism > Carbohydrate metabolism

Modules complete in this genome:
UDP-GlcA/GalA biosynthesis, UDP-Glc => UDP-GlcA => UDP-GalA (M00999)
